Vagococcus salmoninarum 2022-418
================================

Carbohydrate-active enzymes of this genome, by CAZy family (locus or protein name [GenBank protein]).
Taxonomy ID: 2739
Lineage: cellular organisms; Bacteria; Bacillati; Bacillota; Bacilli; Lactobacillales; Enterococcaceae; Vagococcus
Glycoside Hydrolases (GH) in 44 proteins; GlycosylTransferases (GT) in 17 proteins; Polysaccharide Lyases (PL) in 3 proteins; Carbohydrate Esterases (CE) in 5 proteins; Carbohydrate-Binding Modules (CBM) in 11 proteins

GH1
  ACLHWD_06975 [XMO46299.1]
  ACLHWD_12580 [XMO44696.1]
  ACLHWD_05500 [XMO46022.1]
  ACLHWD_07465 [XMO43742.1]
  ACLHWD_01460 [XMO45259.1]
  ACLHWD_04205 [XMO45786.1]
  ACLHWD_01410 [XMO45249.1]
  ACLHWD_04845 [XMO45900.1]
  ACLHWD_12315 [XMO44649.1]
  ACLHWD_04040 [XMO46341.1]
  ACLHWD_04865 [XMO45904.1]
  ACLHWD_02540 [XMO45468.1]
GH3
  ACLHWD_13035 [XMO44780.1]
  ACLHWD_10100 [XMO44230.1]
  ACLHWD_12245 [XMO44635.1]
GH4
  ACLHWD_13605 [XMO44888.1]
  ACLHWD_05595 [XMO46038.1]
  ACLHWD_12170 [XMO44620.1]
GH13
  ACLHWD_05205 [XMO45965.1]
  ACLHWD_05985 [XMO46112.1]
GH18
  ACLHWD_02855 [XMO45529.1]
GH20
  ACLHWD_06955 [XMO46295.1]
GH23
  ACLHWD_06315 [XMO46176.1]
GH25
  ACLHWD_01375 [XMO45242.1]
GH25+CBM50+CBM50
  ACLHWD_08975 [XMO44013.1]
GH29
  ACLHWD_06950 [XMO46362.1]
GH32
  ACLHWD_11350 [XMO44466.1]
GH38
  ACLHWD_02465 [XMO45455.1]
GH65
  ACLHWD_06015 [XMO46118.1]
  ACLHWD_04230 [XMO45790.1]
GH73
  ACLHWD_01550 [XMO45277.1]
  ACLHWD_09540 [XMO44122.1]
GH73+CBM50+CBM50
  ACLHWD_04770 [XMO45885.1]
GH73+CBM50+CBM50+CBM50+CBM50+CBM50+CBM50+CBM50
  ACLHWD_00745 [XMO45136.1]
GH84
  ACLHWD_06930 [XMO46292.1]
GH88
  ACLHWD_11730 [XMO44540.1]
GH92
  ACLHWD_02480 [XMO45458.1]
GH125
  ACLHWD_02470 [XMO45456.1]
GH151
  ACLHWD_01895 [XMO45342.1]
GH170
  ACLHWD_04570 [XMO45848.1]
  ACLHWD_06215 [XMO46156.1]
  ACLHWD_04795 [XMO45890.1]
GHnc+CBM50
  ACLHWD_08770 [XMO43989.1]
GT2
  ACLHWD_14225 [XMO45001.1]
  ACLHWD_12990 (fragment) [XMO44774.1]
  ACLHWD_09575 [XMO44129.1]
  ACLHWD_02240 [XMO45410.1]
  ACLHWD_12995 (fragment) [XMO44775.1]
GT4
  ACLHWD_11775 [XMO44549.1]
  ACLHWD_09990 [XMO44208.1]
  ACLHWD_09995 [XMO44209.1]
GT4+GT4
  ACLHWD_10190 [XMO44248.1]
GT26
  ACLHWD_10210 [XMO44252.1]
GT28
  ACLHWD_09780 (MurG) [XMO44168.1]
GT51
  ACLHWD_08705 [XMO43977.1]
  ACLHWD_06335 [XMO46180.1]
  ACLHWD_03320 [XMO45613.1]
GT119
  ACLHWD_02340 [XMO45430.1]
  ACLHWD_04530 [XMO45841.1]
  ACLHWD_03790 [XMO45706.1]
PL9
  ACLHWD_08675 [XMO43971.1]
PL12
  ACLHWD_11700 [XMO44534.1]
CE4
  ACLHWD_14325 [XMO45021.1]
CE7
  ACLHWD_11100 [XMO44418.1]
CE9
  ACLHWD_11305 (NagA) [XMO44457.1]
  ACLHWD_02220 (NagA) [XMO45406.1]
  ACLHWD_09660 (NagA) [XMO44146.1]
CBM34+GH13
  ACLHWD_05990 [XMO46113.1]
CBM50
  ACLHWD_06750 [XMO46257.1]
  ACLHWD_07090 [XMO43668.1]
  ACLHWD_13250 [XMO44821.1]
  ACLHWD_06235 [XMO46160.1]
CBM50+CBM50+CBM50
  ACLHWD_02115 [XMO45385.1]
CBM70+PL8
  ACLHWD_05980 [XMO46111.1]